Organism: Physcomitrium patens
Source: MapMan bin assignment (MapMan store resource 542)

DNA helicase (1):
pp3c5_3790v3.1

PP4 phosphatase complex (10):
pp3c12_11410v3.1, pp3c20_5600v3.1, pp3c24_5950v3.1, pp3c26_3230v3.1, pp3c3_34670v3.1, pp3c4_23450v3.1, pp3c4_6900v3.1, pp3c8_1590v3.1, pp3c8_1595v3.1, pp3c8_17660v3.1

MutL-gamma endonuclease heterodimer (2):
pp3c10_9000v3.1, pp3c13_10410v3.1

MutS-gamma Holliday junction stabilizing heterodimer (2):
pp3c2_940v3.1, pp3c2_9530v3.1

SHOC1-PTD heterodimer (2):
pp3c13_14750v3.1, pp3c21_13440v3.1

Accessory E3 ubiquitin ligase (1):
pp3c8_15890v3.1

Accessory scaffold protein (1):
pp3c2_410v3.1

MapMan bin: Cell division > meiotic recombination > meiotic crossover > class I interference-sensitive crossover pathway
Identifier: 13.3.5.1
Parent bin: Cell division > meiotic recombination > meiotic crossover
Child terms with annotated genes: Cell division > meiotic recombination > meiotic crossover > class I interference-sensitive crossover pathway > DNA helicase (RCK/MER3) (1); Cell division > meiotic recombination > meiotic crossover > class I interference-sensitive crossover pathway > PP4 phosphatase complex (10); Cell division > meiotic recombination > meiotic crossover > class I interference-sensitive crossover pathway > MutL-gamma endonuclease heterodimer (2); Cell division > meiotic recombination > meiotic crossover > class I interference-sensitive crossover pathway > MutS-gamma Holliday junction stabilizing heterodimer (2); Cell division > meiotic recombination > meiotic crossover > class I interference-sensitive crossover pathway > SHOC1-PTD heterodimer (2); Cell division > meiotic recombination > meiotic crossover > class I interference-sensitive crossover pathway > accessory E3 ubiquitin ligase (HEI10/ZIP3) (1); Cell division > meiotic recombination > meiotic crossover > class I interference-sensitive crossover pathway > accessory scaffold protein (SPO22/ZIP4) (1)
